Fatty acid biosynthesis in Anaerosacchariphilus polymeriproducens

Class: Lipid metabolism. Proteins placed by automatic annotation (unreviewed entries).

Member: beta-ketoacyl-[acyl-carrier-protein] synthase III (EC 2.3.1.180); branched-chain beta-ketoacyl-[acyl-carrier-protein] synthase (EC 2.3.1.300). Genes: fabH (DWV06_02310, A0A371AZ94)
  malonyl-[ACP] + acetyl-CoA + H(+) = 3-oxobutanoyl-[ACP] + CO2 + CoA [RHEA:12080]
  2-methylpropanoyl-CoA + malonyl-[ACP] + H(+) = 4-methyl-3-oxopentanoyl-[ACP] + CO2 + CoA [RHEA:42268]
  3-methylbutanoyl-CoA + malonyl-[ACP] + H(+) = 5-methyl-3-oxohexanoyl-[ACP] + CO2 + CoA [RHEA:42272]
  (2S)-2-methylbutanoyl-CoA + malonyl-[ACP] + H(+) = (4S)-4-methyl-3-oxohexanoyl-[ACP] + CO2 + CoA [RHEA:42276]
Member: 3-oxoacyl-[acyl-carrier-protein] reductase (EC 1.1.1.100). Genes: fabG (DWV06_10445, A0A371AUR7)
  a (3R)-hydroxyacyl-[ACP] + NADP(+) = a 3-oxoacyl-[ACP] + NADPH + H(+) [RHEA:17397]
Member: trans-2-enoyl-CoA reductase (NAD(+)) (EC 1.3.1.44). Genes: fabV (DWV06_17255, A0A371ARS1)
  a 2,3-saturated acyl-CoA + NAD(+) = a (2E)-enoyl-CoA + NADH + H(+) [RHEA:18177]
Member: beta-ketoacyl-[acyl-carrier-protein] synthase I (EC 2.3.1.41); beta-ketoacyl-[acyl-carrier-protein] synthase II (EC 2.3.1.179). Genes: fabF (DWV06_10440, A0A371AUR3)
  a fatty acyl-[ACP] + malonyl-[ACP] + H(+) = a 3-oxoacyl-[ACP] + holo-[ACP] + CO2 [RHEA:22836]
  (9Z)-hexadecenoyl-[ACP] + malonyl-[ACP] + H(+) = 3-oxo-(11Z)-octadecenoyl-[ACP] + holo-[ACP] + CO2 [RHEA:55040]
Other members. Genes: acpP (DWV06_11055, A0A371ATK0), accB (DWV06_10435, A0A371AUR1), acpP (DWV06_10460, A0A371AUS2)
